Selenocompound metabolism in Lachancea fermentati
Subsystem of ecModel_batch_curated (Yeast-Species-GEMs, ec_Lachancea_fermentati_GEM), a genome-scale metabolic model of Lachancea fermentati. It holds 16 reactions and 12 genes.

- ATP + L-methionine + tRNA(Met) -> AMP + diphosphate + Met-tRNA(Met) in the mitochondrion. methionyl-tRNA synthetase (EC 6.1.1.10), encoded by A0A1G4ME96_LACFM.
- ATP + H+ + sulphate + 0.00018643 prot_A0A1G4M6Z8 -> 5'-adenylyl sulfate + diphosphate in the cytoplasm. sulfate adenylyltransferase (No1), encoded by A0A1G4M6Z8_LACFM.
- H+ + NADPH + TRX1 disulphide -> pmet_r_1038 in the cytoplasm. thioredoxin reductase (NADPH) (arm), encoded by (A0A1G4MEJ2_LACFM and A0A1G4M788_LACFM) or A0A1G4MEJ2_LACFM.
- pmet_r_1038 + 8.3417e-06 prot_A0A1G4M788 + 8.3417e-06 prot_A0A1G4MEJ2 -> NADP(+) + TRX1 in the cytoplasm. thioredoxin reductase (NADPH) (No1), encoded by A0A1G4MEJ2_LACFM and A0A1G4M788_LACFM.
- pmet_r_1038 + 8.3417e-06 prot_A0A1G4MEJ2 -> NADP(+) + TRX1 in the cytoplasm. thioredoxin reductase (NADPH) (No2), encoded by A0A1G4MEJ2_LACFM.
- H+ + NADPH + TRX1 disulphide -> pmet_r_1039 in the mitochondrion. thioredoxin reductase (NADPH) (arm), encoded by (A0A1G4M8Y5_LACFM and A0A1G4MEJ2_LACFM) or (A0A1G4M8Y5_LACFM and A0A1G4MIC8_LACFM).
- 8.3417e-06 prot_A0A1G4MEJ2 [cytoplasm] + pmet_r_1039 [mitochondrion] + 8.3417e-06 prot_A0A1G4M8Y5 [cytoplasm] -> NADP(+) [mitochondrion] + TRX1 [mitochondrion]. thioredoxin reductase (NADPH) (No1), encoded by A0A1G4M8Y5_LACFM and A0A1G4MEJ2_LACFM.
- pmet_r_1039 [mitochondrion] + 8.3417e-06 prot_A0A1G4M8Y5 [cytoplasm] + 8.3417e-06 prot_A0A1G4MIC8 [cytoplasm] -> NADP(+) [mitochondrion] + TRX1 [mitochondrion]. thioredoxin reductase (NADPH) (No2), encoded by A0A1G4M8Y5_LACFM and A0A1G4MIC8_LACFM.
- 5-methyltetrahydropteroyltri-L-glutamic acid + L-homocysteine -> L-methionine + tetrahydropteroyltri-L-glutamic acid in the cytoplasm. 5-methyltetrahydropteroyltriglutamate-homocysteine S-methyltransferase (EC 2.1.1.14), encoded by A0A1G4M7H4_LACFM.
- ATP + L-methionine + tRNA(Met) -> AMP + diphosphate + Met-tRNA(Met) in the cytoplasm. methionyl-tRNA synthetase (EC 6.1.1.10), encoded by A0A1G4MEC3_LACFM.
- H2O + L-cystathionine -> ammonium + L-homocysteine + pyruvate in the cytoplasm. cystathionine b-lyase (EC 4.4.1.8), encoded by A0A1G4MB89_LACFM.
- 5-methyltetrahydrofolate + L-homocysteine -> H+ + L-methionine + THF in the cytoplasm. methionine synthase (EC 2.1.1.14), encoded by A0A1G4M7H4_LACFM.
- H2O + L-cystathionine -> 2-oxobutanoate + ammonium + L-cysteine in the cytoplasm. cystathionine g-lyase (EC 4.4.1.1), encoded by A0A1G4MC47_LACFM.
- L-cysteine + O-acetyl-L-homoserine -> acetate + H+ + L-cystathionine in the cytoplasm. cystathionine gamma-synthase (EC 2.5.1.48), encoded by A0A1G4MGL6_LACFM or A0A1G4M6A3_LACFM.
- H+ + L-cystathionine + succinate -> L-cysteine + O-succinyl-L-homoserine in the cytoplasm. O-succinylhomoserine lyase (L-cysteine) (reversible) (EC 4.4.1.1), encoded by A0A1G4MC47_LACFM or A0A1G4MGL6_LACFM or A0A1G4M6A3_LACFM.
- L-cysteine + O-succinyl-L-homoserine -> H+ + L-cystathionine + succinate in the cytoplasm. O-succinylhomoserine lyase (L-cysteine) (EC 4.4.1.1), encoded by A0A1G4MC47_LACFM or A0A1G4MGL6_LACFM or A0A1G4M6A3_LACFM.

Genes: A0A1G4M7H4_LACFM, A0A1G4MB89_LACFM, A0A1G4MC47_LACFM, A0A1G4MGL6_LACFM, A0A1G4M6A3_LACFM, A0A1G4MEC3_LACFM, A0A1G4ME96_LACFM, A0A1G4M6Z8_LACFM, A0A1G4MEJ2_LACFM, A0A1G4M788_LACFM, A0A1G4M8Y5_LACFM, A0A1G4MIC8_LACFM